# Lipid metabolism > fatty acid biosynthesis > endoplasmic reticulum-localized fatty acid elongase (FAE) system > fatty acid elongation complex > condensing enzyme activities > condensing enzyme (ELO)

Organism: Brassica oleracea
Source: MapMan bin assignment (PLAZA 5.0)

Genes assigned to this bin (9):
BolC1t05612H, BolC1t05614H, BolC1t05615H, BolC1t05618H, BolC1t05619H, BolC3t16497H, BolC5t34735H, BolC6t39937H, BolC7t46623H

Identifier: 5.1.6.1.4.2
Parent bin: Lipid metabolism > fatty acid biosynthesis > endoplasmic reticulum-localized fatty acid elongase (FAE) system > fatty acid elongation complex > condensing enzyme activities
